One subsystem of 1347903.3 (emmamglass/ProbioticsAndWomensHealth), a genome-scale metabolic model of Lederbergia wuyishanensis: 20 reactions and 26 genes.
The model file names no subsystems; reactions are grouped by the subsystem or pathway that their identifiers have in BiGG, VMH, KEGG or MetaCyc, so a group may be only a fragment of its pathway.
Identifiers like bag:Bcoa_2269 are KEGG genes, often of other species, which seem to stand in for this genome's matching genes.

- 2-Methylacetoacetyl-CoA + CoA ⇌ Propionyl-CoA + Acetyl-CoA in the cytosol. Acetyl-Coa C-Acyltransferase (EC 2.3.1.16, 2.3.1.9), encoded by bag:Bcoa_2269.
- H2CO3 + ATP + Propionyl-CoA → D-methylmalonyl-CoA + ADP + Phosphate + H+ in the cytosol. Propionyl-Coa Carboxylase (EC 6.4.1.3), encoded by pei:H9L10_02500 or bfd:NCTC4823_01924.
- L-methylmalonyl-CoA ⇌ D-methylmalonyl-CoA in the cytosol. Methylmalonyl-Coa Epimerase (EC 5.1.99.1), encoded by bon:A361_15830 or pms:KNP414_05014 or bfd:NCTC4823_01923 or mfun:GXM21_09815.
- NAD + CoA + (2S)-2-methyl-3-oxopropanoate ⇌ NADH + CO2 + Propionyl-CoA in the cytosol. Methylmalonate-Semialdehyde Dehydrogenase (Acylating) (EC 1.2.1.27), encoded by bcoh:BC6307_01880.
- L-methylmalonyl-CoA ⇌ Succinyl-CoA in the cytosol. (R)-Methylmalonyl-Coa Coa-Carbonylmutase (EC 5.4.99.2), encoded by pfla:Pflav_041560 or bfd:NCTC4823_01918 or lis:LIL_20263 or bfd:NCTC4823_01917.
- 3-Oxo-2-methylpropanoate + H2O + NAD ⇌ Methylmalonate + NADH + 2 H+ in the cytosol. (S)-Methylmalonate semialdehyde:NAD+ oxidoreductase (EC 1.2.1.3), encoded by bcoa:BF29_303 or bcoh:BC6307_14935.
- (2R)-3-hydroxy-2-methylpropanoate + NAD ⇌ (2S)-2-methyl-3-oxopropanoate + NADH + H+ in the cytosol. 3-Hydroxy-2-methylpropanoate:NAD+ oxidoreductase (EC 1.1.1.31, 1.1.1.35), encoded by rhj:HZY79_16025 or bfd:NCTC4823_02669 or pnp:IJ22_04600.
- Methacrylyl-CoA + H2O ⇌ (S)-3-Hydroxyisobutyryl-CoA in the cytosol. (S)-3-Hydroxyisobutyryl-CoA hydro-lyase (EC 4.2.1.17), encoded by dex:HWD60_13890.
- H2O + Dimethylacryloyl-CoA ⇌ 3-Hydroxyisovaleryl-CoA in the cytosol. Enoyl-Coa Hydratase, 3-Hydroxyisovaleryl-Coa Forming (EC 4.2.1.17), encoded by dex:HWD60_13890.
- 2-methyl-3-hydroxy-butyryl-CoA ⇌ Tiglyl-CoA + H2O in the cytosol. Unsaturated Acyl-Coa Hydratase (EC 4.2.1.17), encoded by dex:HWD60_13890.
- L-Valine + 2-Oxoglutarate ⇌ L-Glutamate + 3-Methyl-2-oxobutanoate in the cytosol. Valine Transaminase (EC 2.6.1.42, 2.6.1.6), encoded by bfd:NCTC4823_00489 or bmet:BMMGA3_07960.
- L-Isoleucine + 2-Oxoglutarate ⇌ L-Glutamate + 3MOP in the cytosol. Isoleucine Transaminase (EC 2.6.1.42), encoded by bfd:NCTC4823_00489 or bmet:BMMGA3_07960.
- L-Leucine + 2-Oxoglutarate ⇌ L-Glutamate + 4MOP in the cytosol. BRANCHED-CHAINAMINOTRANSFERLEU-RXN (EC 2.6.1.42, 2.6.1.6, 2.6.1.67), encoded by bfd:NCTC4823_00489 or bmet:BMMGA3_07960.
- 4MOP + TPP + H+ ⇌ 3-Methyl-1-hydroxybutyl-TPP + CO2 in the cytosol. 3-methyl-2-oxobutanoate dehydrogenase, 4-Methyl-2-oxopentanoate transforming (EC 1.2.4.4), encoded by sta:STHERM_c19760 or baci:B1NLA3E_15375 or rhr:CKA34_16450 or bif:N288_17725.
- L-Leucine + H2O + NAD ⇌ 4MOP + NADH + NH3 + H+ in the cytosol. L-leucine:NAD+ oxidoreductase(deaminating) (EC 1.4.1.9), encoded by bfd:NCTC4823_01910.
- 3MOP + TPP + H+ ⇌ 2-Methyl-1-hydroxybutyl-TPP + CO2 in the cytosol. 3-methyl-2-oxobutanoate dehydrogenase, 3-Methyl-2-oxopentanoate transforming (EC 1.2.4.4), encoded by sta:STHERM_c19760 or baci:B1NLA3E_15375 or rhr:CKA34_16450 or bif:N288_17725.
- TPP + H+ + 3-Methyl-2-oxobutanoate ⇌ CO2 + 2-Methyl-1-hydroxypropyl-TPP in the cytosol. 3-methyl-2-oxobutanoate dehydrogenase (EC 1.2.4.4), encoded by sta:STHERM_c19760 or baci:B1NLA3E_15375 or rhr:CKA34_16450 or bif:N288_17725.
- 2-Methyl-1-hydroxypropyl-TPP + Lipoamide ⇌ TPP + S-(2-Methylpropionyl)-dihydrolipoamide in the cytosol. 3-methyl-2-oxobutanoate dehydrogenase, 2-Methyl-1-hydroxypropyl-ThPP transforming (EC 1.2.4.4), encoded by sta:STHERM_c19760 or baci:B1NLA3E_15375 or rhr:CKA34_16450 or bif:N288_17725.
- CoA + S-(2-Methylpropionyl)-dihydrolipoamide ⇌ Isobutyryl-CoA + Dihydrolipoamide in the cytosol. Dihydrolipoyllysine-Residue (2-Methylpropanoyl)Transferase, Isobutyryl-Coa Forming (EC 2.3.1.168), encoded by jeo:JMA_20760.
- H2O + NAD + L-Valine ⇌ NADH + NH3 + H+ + 3-Methyl-2-oxobutanoate in the cytosol. L-Valine:NAD+ oxidoreductase(deaminating) (EC 1.4.1.-, 1.4.1.23, 1.4.1.9), encoded by bfd:NCTC4823_01910.

Subsystem: Valine, leucine and isoleucine degradation